Organism: Homo sapiens
Evidence: text mining, prediction, high-throughput screens or automatic expansion of pathway diagrams; not curated as such by hand

Text-mined or predicted regulation:
- MYC (Myc proto-oncogene protein) induces transcription of [this gene product] [ExTRI; PMID 21400515]
- Transcription factors without a cited paper, each regulates transcription of [this gene product]: CTCF [ARACNe-GTEx, ENCODE-proximal, PAZAR, DoRothEA confidence D]; E2F4, EGR1, ETS1, SPI1 [PAZAR, DoRothEA confidence D]; SIX5 [ARACNe-GTEx, ENCODE-proximal, ReMap, DoRothEA confidence C]; [this gene product] [ReMap, DoRothEA confidence D]

Target: THAP11
Identifier: Q96EK4
Protein name: THAP domain-containing protein 11